Organism: Faecalicatena contorta. Proteins placed by automatic annotation (unreviewed entries).

Sub-pathway: dimethylallyl diphosphate from (2E)-4-hydroxy-3-methylbutenyl diphosphate
Step 1 of 1: 4-hydroxy-3-methylbut-2-enyl diphosphate reductase (EC 1.17.7.4). Genes: ispH (SAMN05216529_101442, A0A316AQ83)
  isopentenyl diphosphate + 2 oxidized [2Fe-2S]-[ferredoxin] + H2O = (2E)-4-hydroxy-3-methylbut-2-enyl diphosphate + 2 reduced [2Fe-2S]-[ferredoxin] + 2 H(+) [RHEA:24488]
  dimethylallyl diphosphate + 2 oxidized [2Fe-2S]-[ferredoxin] + H2O = (2E)-4-hydroxy-3-methylbut-2-enyl diphosphate + 2 reduced [2Fe-2S]-[ferredoxin] + 2 H(+) [RHEA:24825]

Pathway: dimethylallyl diphosphate biosynthesis (isoprenoid biosynthesis) in Faecalicatena contorta.
